Organism: Falsochrobactrum shanghaiense. Proteins placed by automatic annotation (unreviewed entries).

Sub-pathway: L-tryptophan from chorismate
Step 1 of 5: anthranilate synthase (EC 4.1.3.27). Genes: DKP76_13880 (A0A316J8N4)
  chorismate + L-glutamine = anthranilate + pyruvate + L-glutamate + H(+) [RHEA:21732]
Step 2 of 5: anthranilate phosphoribosyltransferase (EC 2.4.2.18). Genes: trpD (DKP76_08670, A0A316JAQ1)
  N-(5-phospho-beta-D-ribosyl)anthranilate + diphosphate = 5-phospho-alpha-D-ribose 1-diphosphate + anthranilate [RHEA:11768]
Step 3 of 5: phosphoribosylanthranilate isomerase (EC 5.3.1.24). Genes: trpF (DKP76_02975, A0A316JCE1)
  N-(5-phospho-beta-D-ribosyl)anthranilate = 1-(2-carboxyphenylamino)-1-deoxy-D-ribulose 5-phosphate [RHEA:21540]
Step 4 of 5: indole-3-glycerol-phosphate synthase (EC 4.1.1.48). Genes: trpC (DKP76_08665, A0A316J9F1)
  1-(2-carboxyphenylamino)-1-deoxy-D-ribulose 5-phosphate + H(+) = (1S,2R)-1-C-(indol-3-yl)glycerol 3-phosphate + CO2 + H2O [RHEA:23476]
Step 5 of 5: tryptophan synthase (EC 4.2.1.20). Genes: trpB (DKP76_02980, A0A316JEP6), trpA (DKP76_02985, A0A316JJR7)
  (1S,2R)-1-C-(indol-3-yl)glycerol 3-phosphate + L-serine = D-glyceraldehyde 3-phosphate + L-tryptophan + H2O [RHEA:10532]

Pathway: L-tryptophan biosynthesis (amino-acid biosynthesis) in Falsochrobactrum shanghaiense.
